Organism: Homo sapiens

Components:
1. ZNF888 (Zinc finger protein 888, UniProt P0CJ79)
2. ZNF691 (Zinc finger protein 691, UniProt Q5VV52)
3. NARF (Nuclear prelamin A recognition factor, UniProt Q9UHQ1)

hu.MAP: huMAP3_01156.1
Evidence: machine learning method evidence used in automatic assertion (ECO:0008004)

Complex: Predicted complex NARF-ZNF691-ZNF888
Complex Portal accession: CPX-15562